# Amino sugar and nucleotide sugar metabolism - Burkholderia semiarida
KEGG pathway bser00520
Organism: Burkholderia semiarida (Prokaryotes > Bacteria > Betaproteobacteria > Burkholderia)
Derived from the reference map by orthology, which does not show that the pathway is active here.
Only part of this genome's gene assignments is listed here.
Class: Metabolism > Glycan biosynthesis and metabolism

UDP-MurNAc biosynthesis, Fru-6P => UDP-MurNAc (module M00995, complete in this genome)
1) D-Fructose 6-phosphate => D-Glucosamine 6-phosphate. L-Glutamine + D-Fructose 6-phosphate <=> L-Glutamate + D-Glucosamine 6-phosphate (R00768, EC 2.6.1.16). Catalysed by glutamine---fructose-6-phosphate transaminase (isomerizing): glmS (R0290_06515), R0290_14605, glmS (R0290_15400), glmS (R0290_22120), glmS (R0290_25455).
2) D-Glucosamine 6-phosphate <=> alpha-D-Glucosamine 1-phosphate. alpha-D-Glucosamine 1-phosphate <=> D-Glucosamine 6-phosphate (R02060, EC 5.4.2.10). Catalysed by phosphoglucosamine mutase: glmM (R0290_06290).
3) alpha-D-Glucosamine 1-phosphate => N-Acetyl-alpha-D-glucosamine 1-phosphate. Acetyl-CoA + alpha-D-Glucosamine 1-phosphate <=> CoA + N-Acetyl-alpha-D-glucosamine 1-phosphate (R05332, EC 2.3.1.157). Catalysed by bifunctional UDP-N-acetylglucosamine pyrophosphorylase / glucosamine-1-phosphate N-acetyltransferase: glmU (R0290_15395).
4) N-Acetyl-alpha-D-glucosamine 1-phosphate => UDP-N-acetyl-alpha-D-glucosamine. UTP + N-Acetyl-alpha-D-glucosamine 1-phosphate <=> Diphosphate + UDP-N-acetyl-alpha-D-glucosamine (R00416, EC 2.7.7.23). Catalysed by bifunctional UDP-N-acetylglucosamine pyrophosphorylase / glucosamine-1-phosphate N-acetyltransferase: glmU.
5) UDP-N-acetyl-alpha-D-glucosamine => UDP-N-acetyl-3-(1-carboxyvinyl)-D-glucosamine. Reaction R00660.
6) UDP-N-acetyl-3-(1-carboxyvinyl)-D-glucosamine => UDP-N-acetylmuramate. UDP-N-acetylmuramate + NAD+ <=> UDP-N-acetyl-3-(1-carboxyvinyl)-D-glucosamine + NADH + H+ (R03191, EC 1.3.1.98). Catalysed by UDP-N-acetylmuramate dehydrogenase: murB (R0290_13105). Alternatively: UDP-N-acetylmuramate + NADP+ <=> UDP-N-acetyl-3-(1-carboxyvinyl)-D-glucosamine + NADPH + H+ (R03192, EC 1.3.1.98). Catalysed by UDP-N-acetylmuramate dehydrogenase: murB.

GDP-Man biosynthesis, Fru-6P => GDP-Man (module M01000, complete in this genome)
1) D-Fructose 6-phosphate <=> D-Mannose 6-phosphate. D-Mannose 6-phosphate <=> D-Fructose 6-phosphate (R00772, EC 5.3.1.8). Catalysed by mannose-1-phosphate guanylyltransferase / mannose-6-phosphate isomerase: R0290_23920.
2) D-Mannose 6-phosphate <=> D-Mannose 1-phosphate. Reaction R01818.
3) D-Mannose 1-phosphate <=> GDP-mannose. GTP + D-Mannose 1-phosphate <=> Diphosphate + GDP-mannose (R00885, EC 2.7.7.13). Catalysed by mannose-1-phosphate guanylyltransferase / mannose-6-phosphate isomerase: R0290_23920.

Further reactions
* N-Acetylmuramic acid 6-phosphate => N-Acetylmuramate. N-Acetylmuramic acid 6-phosphate + H2O <=> N-Acetylmuramate + Orthophosphate (R11785, EC 3.1.3.105). Catalysed by N-acetyl-D-muramate 6-phosphate phosphatase: gph (R0290_04985).
* D-Glucose 1-phosphate <=> UDP-glucose. UTP + D-Glucose 1-phosphate <=> Diphosphate + UDP-glucose (R00289, EC 2.7.7.9). Catalysed by UTP--glucose-1-phosphate uridylyltransferase: galU (R0290_07025), galU (R0290_24695).
* UDP-glucuronate => UDP-D-xylose. UDP-glucuronate <=> UDP-D-xylose + CO2 (R01384, EC 4.1.1.35). Catalysed by UDP-glucuronate decarboxylase: R0290_33055.
* UDP-glucose <=> UDP-alpha-D-galactose (R00291, EC 5.1.3.2). Catalysed by UDP-glucose 4-epimerase: galE (R0290_04240).
* UDP-N-acetyl-alpha-D-glucosamine <=> UDP-N-acetyl-D-mannosamine (R00420, EC 5.1.3.14). Catalysed by UDP-N-acetylglucosamine 2-epimerase (non-hydrolysing): wecB (R0290_06550).
* N-Acetyl-D-glucosamine 6-phosphate => D-Glucosamine 6-phosphate. N-Acetyl-D-glucosamine 6-phosphate + H2O <=> D-Glucosamine 6-phosphate + Acetate (R02059, EC 3.5.1.25). Catalysed by N-acetylglucosamine-6-phosphate deacetylase: nagA (R0290_14610).
* N-Acetyl-D-glucosamine => N-Acetyl-D-glucosamine 6-phosphate. Protein N(pi)-phospho-L-histidine + N-Acetyl-D-glucosamine <=> Protein histidine + N-Acetyl-D-glucosamine 6-phosphate (R05199, EC 2.7.1.193). Catalysed by N-acetylglucosamine PTS system EIICBA or EIICB component: nagE (R0290_14595).
* Chitobiose => N-Acetyl-D-glucosamine. Chitobiose + H2O <=> 2 N-Acetyl-D-glucosamine (R00022, EC 3.2.1.52). Catalysed by beta-N-acetylhexosaminidase: nagZ (R0290_05510).
* alpha-D-Glucose 6-phosphate <=> beta-D-Fructose 6-phosphate (R02740, EC 5.3.1.9). Catalysed by glucose-6-phosphate isomerase: pgi (R0290_09655).
* alpha-D-Glucose 6-phosphate <=> D-Fructose 6-phosphate (R13199, EC 5.3.1.9). Catalysed by glucose-6-phosphate isomerase: pgi.
* D-Glucose 1-phosphate => dTDP-glucose. dTTP + D-Glucose 1-phosphate <=> Diphosphate + dTDP-glucose (R02328, EC 2.7.7.24). Catalysed by glucose-1-phosphate thymidylyltransferase: rfbA (R0290_04165).
* D-Fructose => D-Fructose 6-phosphate. ATP + D-Fructose <=> ADP + D-Fructose 6-phosphate (R00760, EC 2.7.1.4). Catalysed by fructokinase: R0290_15360.

Modules complete in this genome
* UDP-Glc biosynthesis, Glc => UDP-Glc (M00549)
* UDP-GlcNAc biosynthesis, prokaryotes, Fru-6P => UDP-GlcNAc (M00909)
* UDP-MurNAc biosynthesis, Fru-6P => UDP-MurNAc (M00995)
* UDP-MurNAc biosynthesis, anhMurNAc => UDP-MurNAc (M00996)
* GDP-Man biosynthesis, Fru-6P => GDP-Man (M01000)
